One subsystem of EMBL GEMs Ornithobacterium rhinotracheale DSM 15997, a genome-scale metabolic model of Ornithobacterium rhinotracheale DSM 15997: 3 reactions and 5 genes.
The model file names no subsystems; reactions are grouped by the subsystem or pathway that their identifiers have in BiGG, VMH, KEGG or MetaCyc, so a group may be only a fragment of its pathway.

- Acetoacetate + Succinyl-CoA -> Acetoacetyl-CoA + Succinate in the cytosol. 3-oxoacid CoA-transferase (Succinyl-CoA: acetoacetate) (EC 2.8.3.5), encoded by ORNRH_RS09625.
- Menaquinone 8 [cytosol] + Succinate [cytosol] + 2 H+ [periplasm] -> Fumarate [cytosol] + 2 H+ [cytosol] + Menaquinol 8 [cytosol]. Fumarate reductase / succinate dehydrogenase (irreversible) (periplasmic, membrane potential dissipating), encoded by ORNRH_RS06280 and ORNRH_RS06285 and ORNRH_RS06290.
- ATP + Phosphate + Pyruvate -> AMP + H+ + Phosphoenolpyruvate + Diphosphate in the cytosol. Pyruvate,phosphate dikinase. (EC 2.7.9.1), encoded by ppdK.

Genes: ORNRH_RS06280, ORNRH_RS06285, ORNRH_RS06290, ORNRH_RS09625, ppdK

Subsystem: Central Metabolism